One subsystem of 16bestgem Scytosiphon promiscuus MALE, a genome-scale metabolic model of Scytosiphon promiscuus: 3 reactions and 12 genes.

1. 1-Deoxy-D-xylulose-5-phosphate pyruvate-lyase (carboxylating)
   H+ + pyruvate + D-glyceraldehyde 3-phosphate → 1-deoxy-D-xylulose 5-phosphate + CO2  (cytosol)
   Genes: (S_promiscuus_M_contig2_5094_1) or (S_promiscuus_M_contig11_1412_1) or (S_promiscuus_M_contig49_14163_1)

2. Pyridoxine 5-phosphate:oxygen oxidoreductase (deaminating)
   dioxygen + pyridoxine 5'-phosphate → hydrogen peroxide + pyridoxal 5'-phosphate  (cytosol)
   Genes: (S_promiscuus_M_contig15_3260_1 and S_promiscuus_M_contig15_3262_1) or (S_promiscuus_M_contig1_655_1) or (S_promiscuus_M_contig23_6877_1) or (S_promiscuus_M_contig36_11061_1) or (S_promiscuus_M_contig9_19087_1) or (S_promiscuus_M_contig32_10326_1) or (S_promiscuus_M_contig9_19087_1 and S_promiscuus_M_contig36_11061_1)

3. 3-O-phospho-L-serine:2-oxoglutarate aminotransferase
   4-phosphooxy-L-threonine + 2-oxoglutarate ⇌ (3R)-3-hydroxy-2-oxo-4 phosphooxybutanoate + L-glutamate  (cytosol)
   Genes: (S_promiscuus_M_contig6_16363_1) or (S_promiscuus_M_contig30_9675_1)

Subsystem: pyridoxal 5'-phosphate biosynthesis I